ORGLA02G0302700 targets (part 1 of 4)
Oryza glaberrima, PlantRegMap

Method: promoter motif matches that lie in conserved elements or pass the FunTFBS conservation filter

Targets with a functional binding site (FunTFBS) (1402):
EPlOGLG00000007113, EPlOGLG00000025374, ORGLA03G0312100, ORGLA12G0192100, ORGLA01G0106900, EPlOGLG00000028409, ORGLA06G0051000, ORGLA10G0094400, ORGLA03G0186800, ORGLA05G0199600, EPlOGLG00000009093, ORGLA02G0322600, ORGLA09G0016600, ORGLA09G0138400, ORGLA06G0187000, ORGLA02G0200100, ORGLA04G0113200, ORGLA03G0137800, ORGLA06G0000100, ORGLA01G0076800, ORGLA03G0356500, EPlOGLG00000012784, EPlOGLG00000005577, ORGLA07G0170400, ORGLA07G0042300,
ORGLA01G0345100, ORGLA05G0185900, ORGLA05G0196200, ORGLA02G0081700, ORGLA02G0171500, ORGLA03G0052600, ORGLA05G0221000, ORGLA03G0075200, ORGLA06G0035000, EPlOGLG00000002555, EPlOGLG00000009647, ORGLA04G0235800, ORGLA11G0055800, ORGLA11G0011000, ORGLA12G0023100, ORGLA11G0187500, ORGLA03G0225100, ORGLA06G0008500, ORGLA03G0304400, ORGLA08G0177900, ORGLA12G0049900, ORGLA03G0027100, ORGLA03G0224700, ORGLA02G0176500, EPlOGLG00000016600,
EPlOGLG00000019700, ORGLA07G0155300, ORGLA01G0085600, ORGLA09G0030700, ORGLA03G0007600, EPlOGLG00000016485, EPlOGLG00000001931, ORGLA12G0071900, ORGLA07G0012700, ORGLA08G0231100, EPlOGLG00000028355, ORGLA12G0154700, ORGLA02G0097400, ORGLA04G0261900, ORGLA05G0166700, ORGLA06G0288800, ORGLA10G0024700, ORGLA03G0274700, ORGLA03G0046800, ORGLA03G0379700, ORGLA09G0044500, ORGLA12G0044300, ORGLA02G0073500, ORGLA06G0122000, ORGLA01G0047800,
EPlOGLG00000037825, ORGLA05G0008500, ORGLA11G0032900, EPlOGLG00000033799, ORGLA01G0065700, ORGLA07G0038200, ORGLA05G0134400, ORGLA05G0134500, ORGLA08G0135800, ORGLA12G0089800, ORGLA04G0247600, ORGLA04G0218800, ORGLA05G0048500, ORGLA01G0406500, ORGLA07G0137500, ORGLA11G0046000, EPlOGLG00000040228, EPlOGLG00000018963, ORGLA04G0239400, EPlOGLG00000037539, ORGLA09G0101300, ORGLA02G0237200, ORGLA02G0172400, ORGLA01G0156500, ORGLA08G0229300,
ORGLA01G0324900, ORGLA01G0154900, ORGLA09G0145300, ORGLA02G0071800, ORGLA05G0062700, ORGLA05G0154100, ORGLA04G0154200, ORGLA05G0073900, EPlOGLG00000000392, ORGLA01G0274900, ORGLA02G0185500, ORGLA04G0121400, ORGLA02G0177800, EPlOGLG00000001490, EPlOGLG00000026989, ORGLA05G0160100, ORGLA06G0235400, ORGLA06G0096700, ORGLA01G0147700, ORGLA04G0139800, ORGLA06G0020400, ORGLA03G0061700, ORGLA03G0047000, ORGLA07G0254700, ORGLA12G0152800,
EPlOGLG00000014363, ORGLA06G0218300, ORGLA12G0116300, ORGLA05G0227400, EPlOGLG00000035814, ORGLA12G0094500, ORGLA06G0161800, ORGLA10G0068500, EPlOGLG00000001858, ORGLA09G0055700, ORGLA08G0092500, EPlOGLG00000017943, ORGLA08G0054700, EPlOGLG00000025167, ORGLA05G0171200, EPlOGLG00000029633, ORGLA03G0049200, ORGLA02G0055900, ORGLA07G0218700, ORGLA03G0105300, ORGLA08G0000300, EPlOGLG00000029961, ORGLA02G0047100, ORGLA11G0033900, ORGLA02G0248800,
EPlOGLG00000026643, EPlOGLG00000022616, ORGLA11G0095700, ORGLA04G0166900, ORGLA07G0155000, ORGLA08G0011500, EPlOGLG00000025794, ORGLA02G0116100, ORGLA01G0042300, ORGLA06G0224200, ORGLA03G0066800, ORGLA11G0052800, EPlOGLG00000020276, EPlOGLG00000018704, EPlOGLG00000001909, ORGLA01G0302700, EPlOGLG00000008592, ORGLA01G0185100, ORGLA02G0042600, ORGLA02G0323000, EPlOGLG00000020268, ORGLA09G0181400, EPlOGLG00000018838, ORGLA02G0332300, ORGLA01G0154800,
ORGLA07G0212000, ORGLA05G0011700, ORGLA08G0178300, ORGLA01G0157400, ORGLA12G0085600, ORGLA03G0210800, ORGLA06G0047300, ORGLA09G0097500, ORGLA05G0231000, EPlOGLG00000034360, ORGLA11G0108300, ORGLA02G0319800, ORGLA12G0161500, ORGLA05G0166300, ORGLA08G0024400, EPlOGLG00000031430, ORGLA06G0075700, ORGLA08G0135300, ORGLA07G0050600, ORGLA09G0042800, ORGLA01G0060400, ORGLA05G0174600, ORGLA08G0218400, ORGLA05G0046200, ORGLA03G0172500,
ORGLA01G0219000, ORGLA01G0062900, ORGLA06G0167700, ORGLA02G0008900, ORGLA07G0157600, ORGLA02G0120900, ORGLA05G0220300, ORGLA01G0064900, ORGLA03G0381100, ORGLA09G0122100, ORGLA07G0032700, ORGLA06G0016200, ORGLA03G0030000, EPlOGLG00000001395, ORGLA07G0181200, ORGLA05G0169900, EPlOGLG00000001821, ORGLA07G0142100, ORGLA02G0061800, EPlOGLG00000029386, ORGLA01G0395700, ORGLA01G0136200, ORGLA03G0181300, ORGLA01G0407400, ORGLA01G0269500,
EPlOGLG00000036173, ORGLA03G0374400, ORGLA02G0287500, ORGLA03G0306500, ORGLA04G0245000, EPlOGLG00000039367, ORGLA09G0104800, ORGLA08G0224700, EPlOGLG00000018051, ORGLA12G0106200, ORGLA08G0003300, ORGLA12G0153800, ORGLA06G0064700, ORGLA01G0282700, ORGLA12G0089700, EPlOGLG00000025482, ORGLA04G0162900, ORGLA01G0218100, ORGLA08G0184200, ORGLA11G0028800, ORGLA05G0197100, ORGLA03G0323000, ORGLA05G0045100, ORGLA01G0266100, ORGLA01G0203700,
EPlOGLG00000003082, ORGLA03G0130000, ORGLA09G0108000, ORGLA02G0011000, EPlOGLG00000025402, ORGLA03G0069600, ORGLA12G0049300, EPlOGLG00000018814, ORGLA01G0171400, ORGLA06G0222900, ORGLA05G0030700, ORGLA07G0067700, ORGLA01G0208000, EPlOGLG00000004716, ORGLA07G0167400, ORGLA02G0332200, ORGLA11G0150300, ORGLA02G0137900, ORGLA02G0021100, ORGLA07G0021800, ORGLA08G0183000, EPlOGLG00000017694, EPlOGLG00000001996, ORGLA12G0034500, ORGLA10G0107800,
ORGLA03G0009700, ORGLA04G0152900, ORGLA03G0403600, ORGLA12G0035800, EPlOGLG00000035808, ORGLA01G0180000, ORGLA06G0028100, ORGLA09G0131200, ORGLA04G0091600, ORGLA01G0046700, ORGLA04G0177700, ORGLA05G0233100, EPlOGLG00000026929, ORGLA07G0007800, ORGLA06G0144500, ORGLA08G0129600, ORGLA12G0146600, ORGLA03G0096700, EPlOGLG00000017154, ORGLA01G0262000, ORGLA10G0022300, ORGLA06G0278800, ORGLA04G0238800, ORGLA04G0185900, ORGLA03G0052900,
ORGLA07G0102700, ORGLA05G0109400, ORGLA09G0006500, EPlOGLG00000032942, ORGLA01G0167300, ORGLA03G0408600, ORGLA07G0027900, ORGLA03G0318500, ORGLA04G0056400, ORGLA01G0332500, ORGLA07G0143900, ORGLA01G0355200, ORGLA01G0382700, ORGLA03G0306800, ORGLA07G0216600, EPlOGLG00000012935, ORGLA01G0124400, ORGLA12G0045300, ORGLA03G0392000, ORGLA06G0068500, ORGLA03G0253600, ORGLA01G0145400, ORGLA12G0149600, ORGLA09G0055000, ORGLA10G0126500,
ORGLA01G0222900, ORGLA02G0285000, ORGLA01G0096100, ORGLA11G0053300, ORGLA07G0173700, EPlOGLG00000032278, ORGLA03G0177900, ORGLA04G0103600, ORGLA02G0166700, ORGLA03G0413300, ORGLA07G0160100, ORGLA08G0224200, ORGLA05G0213600, EPlOGLG00000031551, ORGLA03G0247100, EPlOGLG00000033631, ORGLA10G0066900, ORGLA11G0044700, EPlOGLG00000012424, ORGLA03G0165600, ORGLA12G0108100, ORGLA03G0410900, ORGLA03G0379800, ORGLA12G0146700, ORGLA12G0101200,
ORGLA08G0154900, ORGLA03G0069800, ORGLA10G0083000, ORGLA07G0162000, ORGLA02G0200400, EPlOGLG00000010276, ORGLA01G0025400, ORGLA04G0278100, ORGLA01G0124500, ORGLA06G0052500, ORGLA05G0017800, ORGLA04G0132300, EPlOGLG00000023967, ORGLA09G0116700, EPlOGLG00000037501, ORGLA02G0267300, ORGLA08G0145800, ORGLA07G0154900, ORGLA07G0166100, ORGLA05G0182700, ORGLA01G0303500, ORGLA07G0115100, ORGLA09G0058000, ORGLA11G0180000, ORGLA03G0001600,
ORGLA12G0153000, ORGLA03G0136500, ORGLA12G0138600, ORGLA05G0015300, ORGLA06G0127200, EPlOGLG00000008822, EPlOGLG00000019595, ORGLA08G0064700, ORGLA02G0209200, ORGLA03G0006000, ORGLA05G0205500, ORGLA10G0065300, ORGLA07G0069300, ORGLA11G0026600, ORGLA11G0135500, ORGLA11G0010000, ORGLA09G0143700, ORGLA05G0030900, ORGLA03G0044500, ORGLA03G0114700, ORGLA02G0018600, ORGLA10G0142000, EPlOGLG00000007980, ORGLA04G0281500, EPlOGLG00000002837,
ORGLA02G0070700, ORGLA07G0098000, ORGLA03G0203800, ORGLA07G0266300, ORGLA02G0171900, ORGLA01G0086700, EPlOGLG00000034123, ORGLA03G0162100, ORGLA01G0083500, EPlOGLG00000023603, ORGLA01G0049700, ORGLA03G0379900, ORGLA11G0169300, ORGLA04G0215000, ORGLA12G0196400, ORGLA06G0234000, ORGLA03G0108700, ORGLA01G0035900, ORGLA10G0088500, EPlOGLG00000001825, ORGLA09G0114500, ORGLA01G0405000, EPlOGLG00000028013, ORGLA10G0132700, ORGLA02G0347800,
ORGLA04G0169900, ORGLA09G0033400, EPlOGLG00000039443, ORGLA07G0023500, EPlOGLG00000034522, ORGLA01G0042200, ORGLA12G0127200, ORGLA07G0074800, ORGLA07G0027500, ORGLA04G0081300, ORGLA06G0090000, ORGLA01G0382300, ORGLA08G0218700, EPlOGLG00000034065, ORGLA06G0143100, ORGLA11G0078500, ORGLA02G0175000, ORGLA03G0355500, ORGLA01G0313600, ORGLA07G0195400, ORGLA02G0206300, ORGLA06G0175900, ORGLA07G0033000, EPlOGLG00000011651, EPlOGLG00000018606,
ORGLA10G0133100, ORGLA06G0286100, ORGLA07G0235500, ORGLA06G0037300, ORGLA02G0005100, ORGLA05G0191800, EPlOGLG00000023476, ORGLA01G0096200, EPlOGLG00000027988, ORGLA01G0244300, ORGLA01G0270300, ORGLA06G0017300, ORGLA07G0156600, EPlOGLG00000025379, ORGLA04G0163200, ORGLA05G0016800, ORGLA01G0261500, EPlOGLG00000035028, ORGLA08G0161700, ORGLA03G0366300, EPlOGLG00000025469, ORGLA03G0034400, ORGLA10G0099000, ORGLA02G0051300, EPlOGLG00000027012,
ORGLA03G0268300, ORGLA03G0098800, ORGLA03G0350700, ORGLA10G0054300, ORGLA01G0393400, ORGLA10G0006600, ORGLA06G0056200, EPlOGLG00000004437, ORGLA07G0003200, ORGLA02G0194400, ORGLA03G0158600, EPlOGLG00000002528, ORGLA03G0313100, ORGLA03G0054100, ORGLA12G0117000, ORGLA02G0297900, ORGLA01G0267100, ORGLA03G0220800, ORGLA02G0313900, ORGLA02G0023300, ORGLA05G0109100, ORGLA09G0022300, EPlOGLG00000031454, ORGLA04G0147400, ORGLA02G0013500,
ORGLA01G0270100, EPlOGLG00000016191, ORGLA05G0111900, ORGLA01G0010500, ORGLA11G0165400, ORGLA01G0087200, ORGLA06G0276800, ORGLA02G0055800, ORGLA04G0238900, ORGLA06G0231400, ORGLA06G0226500, ORGLA01G0139700, ORGLA02G0205700, ORGLA03G0168600, EPlOGLG00000031339, ORGLA09G0122800, ORGLA03G0113000, ORGLA03G0258300, EPlOGLG00000034272, ORGLA02G0220600, EPlOGLG00000001737, ORGLA01G0372600, ORGLA03G0201000, ORGLA06G0253400, ORGLA08G0184100,
ORGLA10G0020500, ORGLA05G0182600, ORGLA03G0090200, ORGLA02G0113200, ORGLA02G0284900, ORGLA01G0328700, ORGLA09G0150200, ORGLA02G0068000, ORGLA10G0062200, ORGLA02G0074400, EPlOGLG00000033741, ORGLA06G0024400, ORGLA01G0404200, ORGLA11G0121400, ORGLA06G0042600, ORGLA11G0213700, ORGLA12G0098900, ORGLA05G0185800, EPlOGLG00000035629, ORGLA06G0033900, ORGLA03G0156900, ORGLA04G0052900, ORGLA02G0055000, EPlOGLG00000034697, ORGLA08G0174700,
ORGLA11G0115300, ORGLA03G0126700, EPlOGLG00000040017, ORGLA12G0041900, ORGLA07G0115200, ORGLA03G0123400, ORGLA01G0400000, EPlOGLG00000034580, ORGLA04G0163300, ORGLA03G0161300, ORGLA10G0141400, ORGLA07G0004600, ORGLA08G0167500, ORGLA03G0043600, ORGLA03G0223500, ORGLA12G0205100, ORGLA02G0094900, ORGLA01G0148000, EPlOGLG00000033974, ORGLA03G0360400, ORGLA03G0159100, ORGLA01G0293000, ORGLA02G0109800, ORGLA03G0201600, ORGLA08G0044500,
ORGLA03G0131100, EPlOGLG00000003114, ORGLA04G0201100, EPlOGLG00000015582, ORGLA09G0074000, ORGLA06G0230300, ORGLA09G0087400, ORGLA09G0087000, ORGLA03G0268400, ORGLA04G0182200, ORGLA12G0174800, ORGLA02G0360600, ORGLA11G0143000, ORGLA09G0134500, ORGLA05G0131800, EPlOGLG00000032105, EPlOGLG00000001558, ORGLA03G0053000, ORGLA04G0133000, ORGLA05G0180900, ORGLA12G0115500, ORGLA11G0067700, EPlOGLG00000036454, ORGLA01G0363100, ORGLA03G0150000,
ORGLA10G0150800, ORGLA12G0155200, EPlOGLG00000040986, ORGLA04G0004100, ORGLA12G0060300, ORGLA03G0125300, ORGLA07G0170100, EPlOGLG00000020017, ORGLA06G0075900, ORGLA02G0160800, ORGLA03G0349100, ORGLA05G0056300, ORGLA05G0085700, ORGLA03G0380500, ORGLA08G0040900, ORGLA10G0002000, ORGLA01G0182600, EPlOGLG00000017028, ORGLA03G0335000, ORGLA01G0312200, ORGLA03G0066700, ORGLA01G0082800, ORGLA02G0326200, ORGLA05G0127300, ORGLA03G0006600,
ORGLA04G0253800, ORGLA01G0384300, ORGLA05G0126300, ORGLA12G0125800, ORGLA02G0222500, ORGLA08G0058400, ORGLA01G0402900, EPlOGLG00000004952, ORGLA02G0054200, ORGLA01G0120600, ORGLA03G0267600, ORGLA03G0058900, ORGLA07G0167500, ORGLA02G0191500, ORGLA01G0222400, ORGLA03G0350900, EPlOGLG00000038687, ORGLA01G0071300, ORGLA04G0194900, EPlOGLG00000018030, EPlOGLG00000031836, ORGLA03G0384100, ORGLA04G0236200, ORGLA02G0186600, ORGLA05G0041500,
EPlOGLG00000019029, ORGLA06G0183700, ORGLA04G0065500, ORGLA07G0103900, ORGLA12G0124400, ORGLA04G0197600, ORGLA11G0033000, ORGLA05G0058000, ORGLA01G0094400, Ogl12g0016G16_8, ORGLA10G0087500, ORGLA06G0210300, ORGLA07G0180100, ORGLA10G0139800, EPlOGLG00000016637, ORGLA03G0328600, ORGLA02G0021400, ORGLA05G0045500, ORGLA02G0318500, EPlOGLG00000005102, ORGLA01G0221700, ORGLA06G0223000, ORGLA09G0122400, ORGLA07G0176000, ORGLA03G0018900,
ORGLA06G0028900, ORGLA06G0082900, EPlOGLG00000028624, ORGLA03G0380200, ORGLA09G0181300, ORGLA12G0015200, ORGLA10G0031200, ORGLA02G0045800, EPlOGLG00000024395, ORGLA02G0317100, ORGLA06G0282300, ORGLA10G0102100, ORGLA02G0069400, ORGLA09G0016200, ORGLA09G0078100, EPlOGLG00000031715, ORGLA03G0176500, EPlOGLG00000021362, ORGLA11G0112800, ORGLA04G0187200, ORGLA02G0041400, ORGLA03G0346400, ORGLA06G0301000, ORGLA04G0221700, ORGLA02G0000600,
ORGLA07G0220600, ORGLA06G0127600, ORGLA12G0137700, ORGLA05G0048100, ORGLA06G0139200, EPlOGLG00000018633, ORGLA03G0167400, ORGLA12G0071700, ORGLA08G0020900, ORGLA03G0070300, ORGLA11G0121600, ORGLA08G0018500, EPlOGLG00000001218, ORGLA02G0127600, EPlOGLG00000004092, EPlOGLG00000031914, ORGLA02G0042200, ORGLA09G0063900, ORGLA01G0113200, ORGLA04G0154100, ORGLA01G0346000, ORGLA01G0327200, ORGLA01G0044300, EPlOGLG00000016544, ORGLA12G0117100,
ORGLA05G0225900, ORGLA01G0200000, ORGLA01G0048700, ORGLA12G0001300, ORGLA05G0057600, ORGLA01G0356600, ORGLA02G0096200, ORGLA12G0139500, ORGLA03G0010700, ORGLA03G0058700, EPlOGLG00000035575, ORGLA01G0385500, ORGLA05G0048700, ORGLA08G0057000, ORGLA01G0307000, ORGLA07G0058500, ORGLA10G0077900, ORGLA03G0379100, ORGLA01G0207400, ORGLA02G0326700, EPlOGLG00000005451, ORGLA01G0310900, ORGLA01G0178900, ORGLA01G0102100, ORGLA02G0082900,
ORGLA02G0328800, ORGLA06G0042000, ORGLA11G0117800, ORGLA08G0032000, ORGLA08G0077800, ORGLA11G0054600, ORGLA05G0215400, ORGLA07G0035400, ORGLA08G0216700, ORGLA05G0039500, ORGLA02G0100100, EPlOGLG00000033604, EPlOGLG00000016424, ORGLA12G0004300, ORGLA01G0074000, ORGLA02G0019200, ORGLA06G0152200, ORGLA02G0263900, ORGLA03G0019400, ORGLA03G0239400, EPlOGLG00000038529, EPlOGLG00000039568, EPlOGLG00000006663, ORGLA09G0172000, ORGLA06G0114200,
EPlOGLG00000028891, ORGLA12G0186000, ORGLA03G0329200, ORGLA07G0231900, ORGLA09G0013800, ORGLA03G0176900, ORGLA07G0009400, ORGLA02G0214200, ORGLA01G0279200, ORGLA01G0239300, ORGLA09G0013700, ORGLA05G0113800, ORGLA07G0009100, ORGLA12G0006400, ORGLA10G0085800, ORGLA04G0231300, ORGLA04G0207300, ORGLA08G0018600, ORGLA03G0241600, ORGLA07G0079100, ORGLA04G0220000, ORGLA09G0055800, ORGLA11G0051900, ORGLA01G0056100, ORGLA03G0065300,
ORGLA03G0255900, ORGLA04G0101100, EPlOGLG00000026961, ORGLA07G0006200, ORGLA03G0096000, ORGLA05G0169400, EPlOGLG00000019976, ORGLA05G0026500, ORGLA06G0294300, ORGLA02G0293900, ORGLA03G0017500, ORGLA09G0094200, ORGLA12G0093200, ORGLA02G0054800, ORGLA01G0233600, ORGLA06G0134200, ORGLA02G0094400, ORGLA05G0132100, EPlOGLG00000030454, ORGLA01G0346200, ORGLA02G0291900, ORGLA06G0152800, ORGLA04G0229500, ORGLA04G0112800, ORGLA06G0184800,
ORGLA02G0209900, ORGLA04G0218300, ORGLA09G0126500, ORGLA03G0313900, EPlOGLG00000011875, ORGLA11G0069400, ORGLA11G0040200, EPlOGLG00000017485, ORGLA01G0052900, ORGLA05G0229000, ORGLA08G0174600, ORGLA07G0033200, EPlOGLG00000016484, EPlOGLG00000036174, EPlOGLG00000027979, EPlOGLG00000037909, ORGLA03G0382700, ORGLA04G0226600, ORGLA01G0351100, ORGLA03G0010800, ORGLA10G0098600, ORGLA03G0293100, ORGLA09G0120900, ORGLA05G0051700, ORGLA04G0235900,
ORGLA08G0107900, ORGLA07G0168400, ORGLA08G0234300, ORGLA05G0146100, ORGLA10G0105200, ORGLA04G0166800, ORGLA03G0183400, ORGLA03G0134700, ORGLA08G0093600, EPlOGLG00000023790, ORGLA06G0154300, ORGLA06G0010200, ORGLA01G0322200, ORGLA03G0021400, ORGLA10G0145400, ORGLA06G0088200, ORGLA04G0187500, EPlOGLG00000018261, ORGLA05G0193600, ORGLA03G0009500, ORGLA10G0090200, ORGLA05G0196700, ORGLA06G0060700, ORGLA07G0174400, EPlOGLG00000020223,
EPlOGLG00000001174, ORGLA01G0061900, EPlOGLG00000014806, ORGLA01G0054300, EPlOGLG00000040151, ORGLA01G0312100, EPlOGLG00000038930, EPlOGLG00000022740, ORGLA01G0063400, ORGLA04G0165800, ORGLA03G0142300, ORGLA02G0147200, ORGLA05G0069800, ORGLA09G0095700, EPlOGLG00000020459, ORGLA08G0230700, ORGLA03G0032900, EPlOGLG00000006568, ORGLA03G0165200, ORGLA03G0094800, ORGLA04G0012700, ORGLA01G0376900, ORGLA04G0247300, ORGLA03G0187300, ORGLA10G0113000,
ORGLA06G0064600, ORGLA09G0115800, ORGLA10G0081500, ORGLA02G0182300, ORGLA09G0080700, ORGLA10G0033200, EPlOGLG00000001839, ORGLA08G0026200, ORGLA03G0103800, ORGLA07G0126500, ORGLA06G0210700, ORGLA07G0141300, ORGLA07G0161500, EPlOGLG00000019591, EPlOGLG00000037605, ORGLA01G0055200, ORGLA07G0164800, EPlOGLG00000026082, ORGLA01G0278000, ORGLA03G0209500, ORGLA08G0015200, ORGLA04G0135300, ORGLA07G0088600, ORGLA12G0021900, ORGLA04G0100500,
ORGLA07G0167600, ORGLA02G0349000, ORGLA01G0313400, EPlOGLG00000004901, ORGLA07G0197400, ORGLA01G0272500, ORGLA06G0226700, ORGLA05G0187900, ORGLA09G0179100, ORGLA07G0162100, EPlOGLG00000021331, ORGLA07G0179500, EPlOGLG00000031749, ORGLA02G0070900, ORGLA06G0024500, ORGLA04G0149500, ORGLA11G0152900, ORGLA06G0295300, ORGLA05G0226300, ORGLA11G0023900, ORGLA12G0008300, ORGLA09G0099300, ORGLA02G0200500, ORGLA07G0217200, ORGLA06G0295600,
ORGLA06G0044100, ORGLA01G0388600, ORGLA03G0081500, ORGLA08G0161200, EPlOGLG00000008105, EPlOGLG00000037234, ORGLA01G0001900, ORGLA03G0364800, ORGLA08G0092100, EPlOGLG00000009602, ORGLA03G0174600, EPlOGLG00000015190, ORGLA10G0043400, ORGLA05G0028600, ORGLA07G0219000, ORGLA11G0062400, ORGLA12G0157900, ORGLA02G0302800, ORGLA01G0115000, ORGLA10G0074000, EPlOGLG00000020230, EPlOGLG00000032221, ORGLA04G0149400, ORGLA09G0132700, EPlOGLG00000023937,
ORGLA03G0221900, ORGLA02G0306100, ORGLA02G0168900, ORGLA05G0116000, MCM7, ORGLA11G0039500, ORGLA09G0077200, ORGLA02G0232800, ORGLA06G0177100, ORGLA01G0323100, ORGLA05G0137300, ORGLA03G0219200, ORGLA03G0004300, ORGLA04G0209500, ORGLA03G0161200, EPlOGLG00000037176, EPlOGLG00000031852, ORGLA06G0058000, ORGLA08G0006800, EPlOGLG00000008272, ORGLA04G0146600, EPlOGLG00000004539, ORGLA10G0078800, ORGLA03G0343500, EPlOGLG00000001591,
ORGLA06G0031400, ORGLA02G0151100, ORGLA07G0208200, ORGLA05G0145100, ORGLA08G0115100, ORGLA01G0292400, ORGLA03G0300000, EPlOGLG00000022609, ORGLA02G0100600, EPlOGLG00000007835, ORGLA06G0223700, ORGLA09G0123800, ORGLA02G0246500, ORGLA11G0160900, ORGLA07G0243900, ORGLA02G0154700, ORGLA07G0034800, ORGLA11G0037900, EPlOGLG00000016736, EPlOGLG00000023108, EPlOGLG00000032311, ORGLA12G0161400, ORGLA05G0125400, ORGLA09G0014600, ORGLA06G0193000,
ORGLA02G0169000, ORGLA12G0065000, ORGLA12G0069300, ORGLA01G0097000, ORGLA05G0072000, ORGLA07G0266100, ORGLA03G0320500, EPlOGLG00000036011, ORGLA05G0033800, ORGLA05G0021200, ORGLA04G0220100, ORGLA09G0100900, ORGLA09G0040200, ORGLA01G0286000, ORGLA03G0039400, EPlOGLG00000004692, ORGLA12G0002800, ORGLA06G0074800, EPlOGLG00000024557, ORGLA01G0005700, ORGLA03G0304300, ORGLA01G0322700, ORGLA05G0090100, ORGLA09G0142900, EPlOGLG00000007236,
EPlOGLG00000020020, ORGLA06G0194300, EPlOGLG00000035817, ORGLA03G0126100, EPlOGLG00000027891, EPlOGLG00000018043, EPlOGLG00000032126, ORGLA05G0002500, EPlOGLG00000010078, ORGLA05G0195900, ORGLA12G0029500, ORGLA05G0052100, ORGLA05G0031600, ORGLA03G0354300, ORGLA11G0034400, ORGLA08G0006700, ORGLA04G0164800, ORGLA06G0156900, ORGLA06G0219500, ORGLA04G0235200, ORGLA07G0251400, ORGLA02G0277300, ORGLA08G0171300, ORGLA07G0084800, EPlOGLG00000001669,
ORGLA02G0336400, ORGLA06G0103800, ORGLA08G0069500, EPlOGLG00000034567, ORGLA04G0176900, ORGLA05G0037700, EPlOGLG00000019859, ORGLA04G0044300, ORGLA01G0251500, ORGLA08G0111700, ORGLA02G0156800, ORGLA10G0103600, ORGLA06G0099800, EPlOGLG00000025381, EPlOGLG00000003093, ORGLA02G0336600, ORGLA02G0015600, ORGLA09G0004200, ORGLA02G0326300, ORGLA07G0211100, ORGLA07G0025300, ORGLA06G0023500, EPlOGLG00000020523, ORGLA02G0258700, ORGLA08G0041500,
ORGLA04G0248200, ORGLA06G0152500, ORGLA01G0260800, ORGLA02G0153500, ORGLA02G0066700, ORGLA07G0187600, ORGLA07G0208500, ORGLA06G0188300, ORGLA06G0238500, ORGLA01G0156300, ORGLA04G0268700, ORGLA03G0415000, ORGLA05G0135800, ORGLA08G0157900, ORGLA03G0408900, ORGLA01G0079200, ORGLA01G0017500, ORGLA01G0013600, ORGLA11G0200100, EPlOGLG00000023564, ORGLA08G0015500, ORGLA06G0081100, ORGLA09G0061400, ORGLA03G0175300, ORGLA03G0367700,
ORGLA01G0077900, ORGLA06G0007300, ORGLA02G0336500, ORGLA09G0057600, ORGLA01G0003000, ORGLA08G0001900, ORGLA06G0070900, ORGLA11G0188400, ORGLA07G0230900, ORGLA02G0081800, EPlOGLG00000001173, ORGLA09G0049600, ORGLA11G0002200, EPlOGLG00000031237, EPlOGLG00000018626, ORGLA11G0090000, ORGLA09G0091100, EPlOGLG00000025094, ORGLA07G0204900, ORGLA03G0373000, ORGLA07G0189200, ORGLA03G0417300, ORGLA04G0121000, EPlOGLG00000002103, ORGLA01G0008000,
ORGLA05G0045200, ORGLA02G0026000, ORGLA03G0312200, ORGLA01G0039500, ORGLA04G0183500, ORGLA02G0325100, ORGLA12G0132600, ORGLA08G0138900, ORGLA06G0136100, ORGLA04G0254900, ORGLA05G0150600, ORGLA04G0234200, ORGLA02G0007300, ORGLA07G0032600, ORGLA12G0146000, ORGLA04G0140700, ORGLA07G0121500, ORGLA06G0067800, ORGLA04G0087000, ORGLA03G0090400, ORGLA01G0112100, ORGLA03G0307600, ORGLA08G0189300, ORGLA05G0089400, ORGLA04G0137300,
ORGLA02G0003200, ORGLA04G0194400, EPlOGLG00000034911, ORGLA12G0135600, ORGLA01G0193900, ORGLA10G0123400, EPlOGLG00000024447, ORGLA11G0073300, ORGLA06G0175700, ORGLA03G0316700, ORGLA04G0090100, ORGLA08G0211800, ORGLA02G0145500, ORGLA04G0101000, ORGLA08G0101800, ORGLA03G0019700, ORGLA07G0203600, ORGLA01G0299200, EPlOGLG00000031776, ORGLA10G0020600, ORGLA03G0136600, ORGLA02G0169300, ORGLA01G0240800, ORGLA05G0051300, ORGLA05G0079200,
EPlOGLG00000007996, ORGLA10G0065400, EPlOGLG00000040227, ORGLA08G0021500, ORGLA01G0302900, ORGLA04G0121800, ORGLA10G0051100, ORGLA03G0175100, ORGLA10G0005500, EPlOGLG00000029473, ORGLA10G0054100, MENG, ORGLA01G0325600, ORGLA04G0103100, ORGLA03G0202400, ORGLA07G0174300, ORGLA02G0023400, EPlOGLG00000026241, ORGLA04G0145800, ORGLA08G0123300, ORGLA10G0001700, ORGLA03G0234300, ORGLA04G0251700, ORGLA03G0052800, EPlOGLG00000011937,
ORGLA03G0089300, ORGLA11G0198100, ORGLA11G0054900, ORGLA03G0332400, EPlOGLG00000034261, ORGLA11G0037100, EPlOGLG00000016804, EPlOGLG00000034401, ORGLA12G0181000, ORGLA01G0251400, ORGLA02G0127500, ORGLA07G0041600, ORGLA10G0113100, ORGLA04G0254600, ORGLA05G0167900, ORGLA05G0238900, ORGLA07G0194000, ORGLA07G0051400, ORGLA11G0199400, ORGLA05G0054000, ORGLA05G0182500, ORGLA03G0310000, ORGLA02G0073400, ORGLA07G0246000, ORGLA06G0158000,
ORGLA06G0017000, EPlOGLG00000016543, ORGLA09G0121300, ORGLA07G0161900, ORGLA03G0138700, ORGLA02G0085600, EPlOGLG00000030527, ORGLA12G0054900, ORGLA04G0112600, EPlOGLG00000010198, EPlOGLG00000019382, EPlOGLG00000009843, EPlOGLG00000022829, ORGLA07G0162400, ORGLA03G0374300, ORGLA11G0048600, ORGLA07G0264100, ORGLA03G0025100, ORGLA05G0107900, ORGLA01G0268300, EPlOGLG00000026311, ORGLA08G0003700, ORGLA02G0341000, ORGLA01G0261000, EPlOGLG00000038675,
ORGLA01G0282600, ORGLA05G0226500, ORGLA11G0154600, ORGLA04G0092300, ORGLA11G0164700, ORGLA07G0194600, ORGLA03G0046200, ORGLA03G0320600, ORGLA08G0034700, EPlOGLG00000015753, ORGLA02G0275000, ORGLA03G0071900, ORGLA01G0394100, EPlOGLG00000019815, ORGLA05G0115400, ORGLA08G0178500, ORGLA01G0065500, ORGLA02G0209600, ORGLA04G0221100, ORGLA05G0150700, ORGLA04G0017000, ORGLA07G0041900, ORGLA09G0148300, ORGLA08G0113100, ORGLA05G0093300,
EPlOGLG00000002728, EPlOGLG00000033656, ORGLA12G0046700, EPlOGLG00000019072, EPlOGLG00000016077, ORGLA11G0101100, ORGLA03G0053800, EPlOGLG00000039566, ORGLA03G0087800, ORGLA02G0325000, ORGLA03G0350800, ORGLA01G0358100, ORGLA01G0084400, ORGLA01G0171700, ORGLA02G0178800, ORGLA03G0070900, ORGLA01G0259500, ORGLA12G0035600, ORGLA05G0028700, ORGLA04G0090200, ORGLA02G0308400, ORGLA01G0210900, ORGLA02G0175100, ORGLA03G0382600, ORGLA02G0106600,
EPlOGLG00000019918, ORGLA01G0364100, ORGLA08G0116600, EPlOGLG00000023123, EPlOGLG00000028563, ORGLA01G0115100, ORGLA12G0085800, ORGLA04G0006600, ORGLA03G0360200, ORGLA05G0100000, ORGLA03G0063500, ORGLA09G0155700, ORGLA07G0169100, ORGLA12G0201800, ORGLA01G0073800, ORGLA03G0264800, ORGLA01G0046800, ORGLA03G0132600, ORGLA05G0099300, EPlOGLG00000034796, ORGLA03G0069500, ORGLA03G0079000, ORGLA06G0212200, EPlOGLG00000007605, ORGLA06G0197500,
EPlOGLG00000010509, ORGLA01G0308500, ORGLA07G0016700, ORGLA01G0388700, ORGLA04G0132400, ORGLA02G0280100, ORGLA05G0055200, EPlOGLG00000035048, ORGLA08G0093900, ORGLA04G0133500, EPlOGLG00000000827, ORGLA07G0048900, ORGLA01G0377400, ORGLA02G0069900, EPlOGLG00000036414, EPlOGLG00000039669, ORGLA05G0186500, ORGLA03G0095300, ORGLA07G0182100, ORGLA06G0060400, ORGLA02G0024100, ORGLA02G0310100, ORGLA03G0181100, EPlOGLG00000007284, ORGLA01G0262200,
ORGLA09G0158100, ORGLA11G0186900, EPlOGLG00000002434, ORGLA08G0159300, ORGLA11G0042500, ORGLA02G0340900, ORGLA03G0039300, ORGLA11G0164500, ORGLA02G0305400, EPlOGLG00000033449, ORGLA08G0063300, ORGLA02G0069500, ORGLA12G0031400, ORGLA09G0004000, ORGLA02G0315100, ORGLA08G0219000, ORGLA09G0157500, ORGLA01G0364600, ORGLA07G0063100, ORGLA06G0229100, ORGLA02G0070600, ORGLA08G0058700, ORGLA03G0060700, ORGLA07G0006000, EPlOGLG00000012800,
EPlOGLG00000039223, ORGLA02G0099300

Targets with a motif in a conserved element (5232):
ORGLA03G0340600, ORGLA12G0164400, ORGLA01G0327900, ORGLA08G0017100, ORGLA06G0195100, ORGLA07G0120000, EPlOGLG00000016151, ORGLA01G0188600, ORGLA07G0117400, ORGLA01G0319900, ORGLA01G0109900, ORGLA03G0111500, ORGLA11G0035300, ORGLA06G0034400, ORGLA10G0113400, ORGLA10G0101500, ORGLA08G0100400, EPlOGLG00000012997, ORGLA04G0153900, EPlOGLG00000001803, ORGLA04G0079200, ORGLA04G0237600, ORGLA08G0168100, ORGLA01G0371300, ORGLA09G0128500,
EPlOGLG00000018105, ORGLA08G0155100, ORGLA11G0107900, ORGLA06G0175800, ORGLA02G0066300, ORGLA02G0281400, ORGLA03G0041400, ORGLA07G0217300, ORGLA02G0017000, ORGLA01G0062700, ORGLA09G0163000, ORGLA02G0063800, ORGLA03G0228300, ORGLA09G0184300, EPlOGLG00000024163, ORGLA09G0124700, ORGLA09G0118200, ORGLA03G0329100, ORGLA06G0001500, EPlOGLG00000030473, EPlOGLG00000035970, ORGLA11G0150200, ORGLA09G0184200, ORGLA03G0159600, ORGLA08G0179400,
ORGLA10G0120100, ORGLA01G0308300, ORGLA01G0333600, EPlOGLG00000012025, ORGLA07G0185100, EPlOGLG00000012652, ORGLA04G0189400, ORGLA03G0159200, ORGLA04G0035100, ORGLA02G0056800, ORGLA10G0144200, ORGLA04G0140400, ORGLA02G0160700, ORGLA07G0074100, ORGLA03G0135700, ORGLA09G0059200, ORGLA03G0290900, ORGLA03G0246700, ORGLA03G0164200, ORGLA01G0299700, ORGLA01G0096500, ORGLA05G0088400, ORGLA02G0041000, ORGLA07G0243800, ORGLA01G0221500,
ORGLA12G0068400, ORGLA06G0133400, ORGLA05G0145600, ORGLA02G0122600, EPlOGLG00000040383, EPlOGLG00000006229, ORGLA09G0123700, ORGLA01G0066600, ORGLA02G0014500, ORGLA06G0200600, ORGLA03G0288400, ORGLA02G0208900, ORGLA10G0124100, ORGLA02G0272100, ORGLA04G0038200, ORGLA03G0199700, ORGLA06G0007000, EPlOGLG00000030622, ORGLA06G0225000, ORGLA02G0001800, ORGLA02G0228600, ORGLA01G0018400, ORGLA07G0223200, ORGLA01G0328400, ORGLA04G0228100,
ORGLA05G0161300, ORGLA05G0009200, ORGLA02G0161400, EPlOGLG00000017358, ORGLA02G0246400, ORGLA02G0237400, ORGLA02G0018500, ORGLA03G0155600, ORGLA06G0209100, ORGLA12G0116800, ORGLA03G0169400, ORGLA03G0147800, ORGLA07G0146800, ORGLA06G0212500, ORGLA02G0059000, ORGLA07G0260600, ORGLA12G0157400, ORGLA09G0112900, ORGLA04G0280900, ORGLA10G0055600, ORGLA06G0227000, EPlOGLG00000005643, ORGLA01G0248100, ORGLA11G0186800, ORGLA03G0213600,
ORGLA01G0002900, ORGLA02G0312600, ORGLA01G0285900, ORGLA04G0111000, ORGLA01G0381500, ORGLA12G0052100, ORGLA03G0281200, EPlOGLG00000037911, ORGLA01G0022900, ORGLA03G0343600, ORGLA12G0165600, ORGLA10G0011900, ORGLA02G0052000, ORGLA02G0178400, ORGLA06G0038800, ORGLA07G0059800, ORGLA02G0099900, ORGLA12G0004400, ORGLA05G0235400, EPlOGLG00000019003, ORGLA02G0283500, ORGLA04G0059900, ORGLA05G0159100, ORGLA06G0239100, ORGLA01G0172300,
EPlOGLG00000039332, ORGLA07G0075000, ORGLA11G0034700, ORGLA02G0173200, ORGLA04G0196000, ORGLA05G0008200, ORGLA01G0357100, ORGLA01G0040400, ORGLA03G0141400, EPlOGLG00000031583, ORGLA07G0201900, ORGLA02G0139600, ORGLA05G0099400, ORGLA08G0170900, EPlOGLG00000010284, ORGLA01G0293300, ORGLA02G0188300, ORGLA06G0084100, EPlOGLG00000006297, ORGLA02G0260000, EPlOGLG00000033156, ORGLA03G0199800, EPlOGLG00000010735, EPlOGLG00000029700, ORGLA02G0332500,
ORGLA03G0192200, ORGLA04G0158000, ORGLA09G0114800, ORGLA10G0122000, ORGLA03G0074400, ORGLA02G0334300, ORGLA07G0129300, ORGLA07G0073400, ORGLA01G0180400, ORGLA03G0208800, ORGLA05G0035600, ORGLA10G0126300, ORGLA06G0068700, ORGLA02G0155200, ORGLA01G0369400, ORGLA10G0146900, ORGLA06G0007500, ORGLA04G0077800, ORGLA08G0159800, ORGLA06G0045800, ORGLA02G0205300, ORGLA09G0133900, EPlOGLG00000018815, ORGLA02G0186300, ORGLA03G0358000,
EPlOGLG00000016938, EPlOGLG00000035463, ORGLA07G0086200, ORGLA01G0043100, ORGLA04G0222400, ORGLA07G0210600, ORGLA05G0179900, ORGLA03G0218100, EPlOGLG00000025372, ORGLA03G0304900, ORGLA03G0305900, ORGLA09G0154600, ORGLA05G0006300, ORGLA02G0335000, ORGLA01G0086100, ORGLA03G0361000, ORGLA05G0154700, ORGLA03G0031000, ORGLA06G0257400, EPlOGLG00000037306, ORGLA04G0155100, EPlOGLG00000001983, EPlOGLG00000030620, ORGLA11G0121700, ORGLA01G0034600,
EPlOGLG00000000116, ORGLA11G0100100, EPlOGLG00000016140, ORGLA04G0085200, ORGLA07G0236900, ORGLA03G0307100, EPlOGLG00000019973, ORGLA04G0138800, ORGLA06G0094900, ORGLA03G0363400, ORGLA01G0286400, EPlOGLG00000015160, ORGLA03G0370800, ORGLA08G0163900, ORGLA03G0014200, ORGLA05G0043300, ORGLA10G0137400, EPlOGLG00000007946, ORGLA01G0069600, ORGLA07G0109800, ORGLA03G0372200, ORGLA06G0200700, ORGLA04G0246600, ORGLA01G0364300, EPlOGLG00000012026
